One subsystem of EMBL GEMs Methylobrevis pamukkalensis PK2, a genome-scale metabolic model of Methylobrevis pamukkalensis PK2: 9 reactions and 12 genes.
The model file names no subsystems; reactions are grouped by the subsystem or pathway that their identifiers have in BiGG, VMH, KEGG or MetaCyc, so a group may be only a fragment of its pathway.

1. Oxoglutarate dehydrogenase (dihydrolipoamide S-succinyltransferase), EC 2.3.1.61
   CoA + S Succinyldihydrolipoamide -> Succinyl-CoA + Dihydrolipoamide  (cytosol)
   Genes: WP_069306331.1

2. Succinyl-CoA synthetase (ADP-forming), EC 6.2.1.5
   ATP + CoA + Succinate <-> ADP + Phosphate + Succinyl-CoA  (cytosol)
   Genes: (WP_069305557.1 and WP_069305558.1) or (WP_069305557.1 and WP_069306813.1) or (WP_069305557.1 and WP_069308166.1) or (WP_069305558.1 and WP_069306814.1) or (WP_069306813.1 and WP_069306814.1)

3. Fumarase, EC 4.2.1.2
   Fumarate + H2O <-> L-Malate  (cytosol)
   Genes: WP_069306302.1

4. Malate dehydrogenase, EC 1.1.1.37
   L-Malate + NAD+ <-> H+ + NADH + Oxaloacetate  (cytosol)
   Genes: WP_069305559.1 or WP_069308489.1

5. Citrate synthase, EC 2.3.3.3
   Acetyl-CoA + H2O + Oxaloacetate -> Citrate + CoA + H+  (cytosol)
   Genes: WP_069306415.1

6. Aconitase, EC 4.2.1.3
   Citrate <-> Isocitrate  (cytosol)
   Genes: WP_069305321.1

7. Aconitase (half-reaction B, Isocitrate hydro-lyase), EC 4.2.1.3
   Cis-Aconitate + H2O <-> Isocitrate  (cytosol)
   Genes: WP_069305321.1

8. Isocitrate dehydrogenase (NADP), EC 1.1.1.42
   Isocitrate + NADP+ <-> 2-Oxoglutarate + CO2 + NADPH  (cytosol)
   Genes: WP_069306960.1

9. Aconitase (half-reaction A, Citrate hydro-lyase), EC 4.2.1.3
   Citrate <-> Cis-Aconitate + H2O  (cytosol)
   Genes: WP_069305321.1

Genes: WP_069305321.1, WP_069306331.1, WP_069306415.1, WP_069306302.1, WP_069306960.1, WP_069305559.1, WP_069308489.1, WP_069305557.1, WP_069305558.1, WP_069306813.1, WP_069308166.1, WP_069306814.1

Subsystem: Citric Acid Cycle